# Predicted complex H2AC20-RPS19-RPS28-RPS29
Organism: Homo sapiens
Complex Portal accession: CPX-12143

Components:
RPS19 (Small ribosomal subunit protein eS19, UniProt P39019)
RPS29 (Small ribosomal subunit protein uS14, UniProt P62273)
RPS28 (Small ribosomal subunit protein eS28, UniProt P62857)
H2AC20 (Histone H2A type 2-C, UniProt Q16777)

hu.MAP: huMAP3_04710.1
Evidence: machine learning method evidence used in automatic assertion (ECO:0008004)